Organism: Solanum tuberosum
Source: PlantRegMap
Method: promoter motif matches that lie in conserved elements or pass the FunTFBS conservation filter

Targets with a functional binding site (FunTFBS) (66):
PGSC0003DMG400000174, PGSC0003DMG400000314, PGSC0003DMG400000348, PGSC0003DMG400000529, PGSC0003DMG400000820, PGSC0003DMG400001122, PGSC0003DMG400001326, PGSC0003DMG400001847, PGSC0003DMG400002186, PGSC0003DMG400002526, PGSC0003DMG400002958, PGSC0003DMG400003293, PGSC0003DMG400003384, PGSC0003DMG400003543, PGSC0003DMG400003990, PGSC0003DMG400004624, PGSC0003DMG400005672, PGSC0003DMG400006171, PGSC0003DMG400006190, PGSC0003DMG400007247, PGSC0003DMG400008182, PGSC0003DMG400009040, PGSC0003DMG400009383, PGSC0003DMG400011199, PGSC0003DMG400011581,
PGSC0003DMG400011937, PGSC0003DMG400012134, PGSC0003DMG400012205, PGSC0003DMG400012286, PGSC0003DMG400012572, PGSC0003DMG400012630, PGSC0003DMG400012841, PGSC0003DMG400013008, PGSC0003DMG400013633, PGSC0003DMG400015477, PGSC0003DMG400015647, PGSC0003DMG400016019, PGSC0003DMG400016248, PGSC0003DMG400017370, PGSC0003DMG400019658, PGSC0003DMG400021415, PGSC0003DMG400021911, PGSC0003DMG400022568, PGSC0003DMG400022675, PGSC0003DMG400022734, PGSC0003DMG400023592, PGSC0003DMG400024309, PGSC0003DMG400024511, PGSC0003DMG400024634, PGSC0003DMG400024725,
PGSC0003DMG400028334, PGSC0003DMG400028676, PGSC0003DMG400028855, PGSC0003DMG400029078, PGSC0003DMG400029639, PGSC0003DMG400029689, PGSC0003DMG400030432, PGSC0003DMG400030567, PGSC0003DMG400030785, PGSC0003DMG400030968, PGSC0003DMG400031043, PGSC0003DMG400032195, PGSC0003DMG401011157, PGSC0003DMG401012439, PGSC0003DMG402023533, PGSC0003DMG403013782

Targets with a motif in a conserved element (110):
ATG8CL, PGSC0003DMG400000025, PGSC0003DMG400000178, PGSC0003DMG400000270, PGSC0003DMG400000711, PGSC0003DMG400000806, PGSC0003DMG400001300, PGSC0003DMG400001703, PGSC0003DMG400002190, PGSC0003DMG400002809, PGSC0003DMG400003060, PGSC0003DMG400003312, PGSC0003DMG400005161, PGSC0003DMG400005162, PGSC0003DMG400005737, PGSC0003DMG400005863, PGSC0003DMG400006329, PGSC0003DMG400006589, PGSC0003DMG400007020, PGSC0003DMG400007070, PGSC0003DMG400007581, PGSC0003DMG400007817, PGSC0003DMG400008308, PGSC0003DMG400008314, PGSC0003DMG400008462,
PGSC0003DMG400008876, PGSC0003DMG400008924, PGSC0003DMG400009129, PGSC0003DMG400009158, PGSC0003DMG400010741, PGSC0003DMG400010792, PGSC0003DMG400010892, PGSC0003DMG400011156, PGSC0003DMG400011332, PGSC0003DMG400011680, PGSC0003DMG400011837, PGSC0003DMG400012401, PGSC0003DMG400012566, PGSC0003DMG400012967, PGSC0003DMG400013391, PGSC0003DMG400014148, PGSC0003DMG400014226, PGSC0003DMG400014243, PGSC0003DMG400014490, PGSC0003DMG400014801, PGSC0003DMG400014817, PGSC0003DMG400015182, PGSC0003DMG400015798, PGSC0003DMG400016209, PGSC0003DMG400016505,
PGSC0003DMG400017212, PGSC0003DMG400017301, PGSC0003DMG400017439, PGSC0003DMG400017582, PGSC0003DMG400018319, PGSC0003DMG400018341, PGSC0003DMG400018422, PGSC0003DMG400018467, PGSC0003DMG400018569, PGSC0003DMG400019503, PGSC0003DMG400019520, PGSC0003DMG400019692, PGSC0003DMG400020253, PGSC0003DMG400020626, PGSC0003DMG400021257, PGSC0003DMG400021471, PGSC0003DMG400021843, PGSC0003DMG400021869, PGSC0003DMG400022024, PGSC0003DMG400022502, PGSC0003DMG400022969, PGSC0003DMG400023147, PGSC0003DMG400023434, PGSC0003DMG400023607, PGSC0003DMG400023880,
PGSC0003DMG400024186, PGSC0003DMG400024615, PGSC0003DMG400024837, PGSC0003DMG400024915, PGSC0003DMG400025587, PGSC0003DMG400026077, PGSC0003DMG400026214, PGSC0003DMG400026357, PGSC0003DMG400027666, PGSC0003DMG400027753, PGSC0003DMG400027849, PGSC0003DMG400028113, PGSC0003DMG400028233, PGSC0003DMG400028602, PGSC0003DMG400029466, PGSC0003DMG400029899, PGSC0003DMG400031117, PGSC0003DMG400031371, PGSC0003DMG400032107, PGSC0003DMG400032778, PGSC0003DMG400033608, PGSC0003DMG400036565, PGSC0003DMG400036751, PGSC0003DMG400040682, PGSC0003DMG400042699,
PGSC0003DMG401003745, PGSC0003DMG401016632, PGSC0003DMG401018143, PGSC0003DMG401024473, PGSC0003DMG401026086, PGSC0003DMG401026940, PGSC0003DMG401027084, PGSC0003DMG402001710, PGSC0003DMG402019416, PGSC0003DMG402028957

Regulon: PGSC0003DMG402024469 targets
